MapMan bin: Solute transport > channels > magnesium cation transporter (MMgT)
Species: Solanum tuberosum
Database: MapMan bin assignment (PLAZA 5.0)
Identifier: 24.3.13
Parent bin: Solute transport > channels

Genes assigned to this bin (1):
- PGSC0003DMG400003860
